Pathway: Biosynthesis of unsaturated fatty acids - Arvicola amphibius (Eurasian water vole)
KEGG pathway aamp01040
Organism: Arvicola amphibius (Eurasian water vole) (Eukaryotes > Animals > Mammals > Rodents)
Genes are placed on KEGG's reference pathway by orthology. The organism may not use every step.
Class: Metabolism > Lipid metabolism

## beta-Oxidation, peroxisome, VLCFA (module M00861, complete in this genome)
1. (6Z,9Z,12Z,15Z,18Z,21Z)-Tetracosahexaenoyl-CoA => (2E,6Z,9Z,12Z,15Z,18Z,21Z)-Tetracosaheptaenoyl-CoA. (6Z,9Z,12Z,15Z,18Z,21Z)-Tetracosahexaenoyl-CoA + Oxygen <=> (2E,6Z,9Z,12Z,15Z,18Z,21Z)-Tetracosaheptaenoyl-CoA + Hydrogen peroxide (R07934, EC 1.3.3.6). Catalysed by acyl-CoA oxidase: Acox3 (119811785), Acox1 (119812010).
2. (2E,6Z,9Z,12Z,15Z,18Z,21Z)-Tetracosaheptaenoyl-CoA => (3R,6Z,9Z,12Z,15Z,18Z,21Z)-3-Hydroxytetracosahexaenoyl-CoA. (3R,6Z,9Z,12Z,15Z,18Z,21Z)-3-Hydroxytetracosahexaenoyl-CoA <=> (2E,6Z,9Z,12Z,15Z,18Z,21Z)-Tetracosaheptaenoyl-CoA + H2O (R07935, EC 4.2.1.119). Catalysed by (3R)-3-hydroxyacyl-CoA dehydrogenase / 3a,7a,12a-trihydroxy-5b-cholest-24-enoyl-CoA hydratase / enoyl-CoA hydratase 2: Hsd17b4 (119815878).
3. (3R,6Z,9Z,12Z,15Z,18Z,21Z)-3-Hydroxytetracosahexaenoyl-CoA => (6Z,9Z,12Z,15Z,18Z,21Z)-3-Oxotetracosahexaenoyl-CoA. (3R,6Z,9Z,12Z,15Z,18Z,21Z)-3-Hydroxytetracosahexaenoyl-CoA + NAD+ <=> (6Z,9Z,12Z,15Z,18Z,21Z)-3-Oxotetracosahexaenoyl-CoA + NADH + H+ (R07936, EC 1.1.1.-). Catalysed by (3R)-3-hydroxyacyl-CoA dehydrogenase / 3a,7a,12a-trihydroxy-5b-cholest-24-enoyl-CoA hydratase / enoyl-CoA hydratase 2: Hsd17b4.
4. (6Z,9Z,12Z,15Z,18Z,21Z)-3-Oxotetracosahexaenoyl-CoA => (4Z,7Z,10Z,13Z,16Z,19Z)-Docosahexaenoyl-CoA. (4Z,7Z,10Z,13Z,16Z,19Z)-Docosahexaenoyl-CoA + Acetyl-CoA <=> CoA + (6Z,9Z,12Z,15Z,18Z,21Z)-3-Oxotetracosahexaenoyl-CoA (R07937, EC 2.3.1.16, 2.3.1.176). Catalysed by acetyl-CoA acyltransferase 1: 119809014, 119809112; sterol carrier protein 2: Scp2 (119817760).
5. New starting compound: (6Z,9Z,12Z,15Z,18Z)-Tetracosapentaenoyl-CoA => (2E,6Z,9Z,12Z,15Z,18Z)-Tetracosahexaenoyl-CoA. (6Z,9Z,12Z,15Z,18Z)-Tetracosapentaenoyl-CoA + Oxygen <=> (2E,6Z,9Z,12Z,15Z,18Z)-Tetracosahexaenoyl-CoA + Hydrogen peroxide (R07950, EC 1.3.3.6). Catalysed by acyl-CoA oxidase: Acox3, Acox1.
6. (2E,6Z,9Z,12Z,15Z,18Z)-Tetracosahexaenoyl-CoA => (3R,6Z,9Z,12Z,15Z,18Z)-3-Hydroxytetracosapentaenoyl-CoA. (3R,6Z,9Z,12Z,15Z,18Z)-3-Hydroxytetracosapentaenoyl-CoA <=> (2E,6Z,9Z,12Z,15Z,18Z)-Tetracosahexaenoyl-CoA + H2O (R07951, EC 4.2.1.119). Catalysed by (3R)-3-hydroxyacyl-CoA dehydrogenase / 3a,7a,12a-trihydroxy-5b-cholest-24-enoyl-CoA hydratase / enoyl-CoA hydratase 2: Hsd17b4.
7. (3R,6Z,9Z,12Z,15Z,18Z)-3-Hydroxytetracosapentaenoyl-CoA => (6Z,9Z,12Z,15Z,18Z)-3-Oxotetracosapentaenoyl-CoA. (3R,6Z,9Z,12Z,15Z,18Z)-3-Hydroxytetracosapentaenoyl-CoA + NAD+ <=> (6Z,9Z,12Z,15Z,18Z)-3-Oxotetracosapentaenoyl-CoA + NADH + H+ (R07952, EC 1.1.1.-). Catalysed by (3R)-3-hydroxyacyl-CoA dehydrogenase / 3a,7a,12a-trihydroxy-5b-cholest-24-enoyl-CoA hydratase / enoyl-CoA hydratase 2: Hsd17b4.
8. (6Z,9Z,12Z,15Z,18Z)-3-Oxotetracosapentaenoyl-CoA => (4Z,7Z,10Z,13Z,16Z)-Docosapentaenoyl-CoA. (4Z,7Z,10Z,13Z,16Z)-Docosapentaenoyl-CoA + Acetyl-CoA <=> CoA + (6Z,9Z,12Z,15Z,18Z)-3-Oxotetracosapentaenoyl-CoA (R07953, EC 2.3.1.16, 2.3.1.176). Catalysed by acetyl-CoA acyltransferase 1: 119809014, 119809112; sterol carrier protein 2: Scp2.

## Further reactions
  (4Z,7Z,10Z,13Z,16Z,19Z)-Docosahexaenoyl-CoA => (4Z,7Z,10Z,13Z,16Z,19Z)-Docosahexaenoic acid. (4Z,7Z,10Z,13Z,16Z,19Z)-Docosahexaenoyl-CoA + H2O <=> CoA + (4Z,7Z,10Z,13Z,16Z,19Z)-Docosahexaenoic acid (R08180, EC 3.1.2.2). Catalysed by acyl-coenzyme A thioesterase 1/2/4: 119818512, 119818544, 119818547, 119818549, 119818582, 119818584.
  Palmitoyl-CoA => Hexadecanoic acid. Palmitoyl-CoA + H2O <=> CoA + Hexadecanoic acid (R01274, EC 3.1.2.2). Catalysed by acyl-coenzyme A thioesterase 1/2/4: 119818512, 119818544, 119818547, 119818549, 119818582, 119818584; acyl-coenzyme A thioesterase 7: Acot7 (119816492).
  Palmitoyl-CoA => 3-Oxostearoyl-CoA + CO2 + CoA. Malonyl-CoA + Palmitoyl-CoA <=> 3-Oxostearoyl-CoA + CoA + CO2 (R07758, EC 2.3.1.199). Catalysed by elongation of very long chain fatty acids protein 6: Elovl6 (119801493).
  3-Oxostearoyl-CoA + NADPH + H+ => NADP+ + 3-Hydroxyoctadecanoyl-CoA. 3-Oxostearoyl-CoA + NADPH + H+ <=> 3-Hydroxyoctadecanoyl-CoA + NADP+ (R07759, EC 1.1.1.330). Catalysed by 17beta-estradiol 17-dehydrogenase / very-long-chain 3-oxoacyl-CoA reductase: Hsd17b12 (119814043).
  3-Hydroxyoctadecanoyl-CoA => (2E)-Octadecenoyl-CoA. 3-Hydroxyoctadecanoyl-CoA <=> (2E)-Octadecenoyl-CoA + H2O (R07760, EC 4.2.1.134). Catalysed by very-long-chain (3R)-3-hydroxyacyl-CoA dehydratase: Hacd3 (119809027), Hacd1 (119816780), Hacd4 (119817072), Hacd2 (119824791).
  NADPH + H+ + (2E)-Octadecenoyl-CoA => Stearoyl-CoA. (2E)-Octadecenoyl-CoA + NADPH + H+ <=> Stearoyl-CoA + NADP+ (R07761, EC 1.3.1.93). Catalysed by very-long-chain enoyl-CoA reductase: Tecr (119801779).
  Stearoyl-CoA => Oleoyl-CoA. Stearoyl-CoA + 2 Ferrocytochrome b5 + Oxygen + 2 H+ <=> Oleoyl-CoA + 2 Ferricytochrome b5 + 2 H2O (R02222, EC 1.14.19.1). Catalysed by stearoyl-CoA desaturase (Delta-9 desaturase): 119806303, 119811829, 119818764, 119820725.
  Oleoyl-CoA => (9Z)-Octadecenoic acid. Oleoyl-CoA + H2O <=> CoA + (9Z)-Octadecenoic acid (R08176, EC 3.1.2.2). Catalysed by acyl-coenzyme A thioesterase 1/2/4: 119818512, 119818544, 119818547, 119818549, 119818582, 119818584; acyl-coenzyme A thioesterase 7: Acot7.
  Linoleoyl-CoA => gamma-Linolenoyl-CoA. Linoleoyl-CoA + 2 Ferrocytochrome b5 + Oxygen + 2 H+ <=> gamma-Linolenoyl-CoA + 2 Ferricytochrome b5 + 2 H2O (R03814, EC 1.14.19.3). Catalysed by acyl-CoA 6-desaturase (Delta-6 desaturase): Fads2 (119814598).
  gamma-Linolenoyl-CoA => (6Z,9Z,12Z)-Octadecatrienoic acid. gamma-Linolenoyl-CoA + H2O <=> CoA + (6Z,9Z,12Z)-Octadecatrienoic acid (R08181, EC 3.1.2.2). Catalysed by acyl-coenzyme A thioesterase 1/2/4: 119818512, 119818544, 119818547, 119818549, 119818582, 119818584; acyl-coenzyme A thioesterase 7: Acot7.
  Linoleoyl-CoA => Linoleate. Linoleoyl-CoA + H2O <=> CoA + Linoleate (R08177, EC 3.1.2.2). Catalysed by acyl-coenzyme A thioesterase 1/2/4: 119818512, 119818544, 119818547, 119818549, 119818582, 119818584; acyl-coenzyme A thioesterase 7: Acot7.
  (9Z,12Z,15Z)-Octadecatrienoyl-CoA => (6Z,9Z,12Z,15Z)-Octadecatetraenoyl-CoA. (9Z,12Z,15Z)-Octadecatrienoyl-CoA + 2 Ferrocytochrome b5 + Oxygen + 2 H+ <=> (6Z,9Z,12Z,15Z)-Octadecatetraenoyl-CoA + 2 Ferricytochrome b5 + 2 H2O (R07933, EC 1.14.19.3). Catalysed by acyl-CoA 6-desaturase (Delta-6 desaturase): Fads2.
  (9Z,12Z,15Z)-Octadecatrienoyl-CoA => (9Z,12Z,15Z)-Octadecatrienoic acid. (9Z,12Z,15Z)-Octadecatrienoyl-CoA + H2O <=> CoA + (9Z,12Z,15Z)-Octadecatrienoic acid (R08178, EC 3.1.2.2). Catalysed by acyl-coenzyme A thioesterase 1/2/4: 119818512, 119818544, 119818547, 119818549, 119818582, 119818584; acyl-coenzyme A thioesterase 7: Acot7.
  Oleoyl-CoA => (6Z,9Z)-Octadecadienoyl-CoA. Oleoyl-CoA + 2 Ferrocytochrome b5 + Oxygen + 2 H+ <=> (6Z,9Z)-Octadecadienoyl-CoA + 2 Ferricytochrome b5 + 2 H2O (R12167, EC 1.14.19.3). Catalysed by acyl-CoA 6-desaturase (Delta-6 desaturase): Fads2.
  Stearoyl-CoA => Octadecanoic acid. Stearoyl-CoA + H2O <=> CoA + Octadecanoic acid (R08174, EC 3.1.2.2). Catalysed by acyl-coenzyme A thioesterase 1/2/4: 119818512, 119818544, 119818547, 119818549, 119818582, 119818584; acyl-coenzyme A thioesterase 7: Acot7.
  Eicosanoyl-CoA => Icosanoic acid. Eicosanoyl-CoA + H2O <=> CoA + Icosanoic acid (R08175, EC 3.1.2.2). Catalysed by acyl-coenzyme A thioesterase 1/2/4: 119818512, 119818544, 119818547, 119818549, 119818582, 119818584.
  (9Z,12Z,15Z,18Z,21Z)-Tetracosapentaenoyl-CoA => (6Z,9Z,12Z,15Z,18Z,21Z)-Tetracosahexaenoyl-CoA. (9Z,12Z,15Z,18Z,21Z)-Tetracosapentaenoyl-CoA + 2 Ferrocytochrome b5 + Oxygen + 2 H+ <=> (6Z,9Z,12Z,15Z,18Z,21Z)-Tetracosahexaenoyl-CoA + 2 Ferricytochrome b5 + 2 H2O (R11110, EC 1.14.19.3). Catalysed by acyl-CoA 6-desaturase (Delta-6 desaturase): Fads2.
  (9Z,12Z,15Z,18Z)-Tetracosatetraenoyl-CoA => (6Z,9Z,12Z,15Z,18Z)-Tetracosapentaenoyl-CoA. (9Z,12Z,15Z,18Z)-Tetracosatetraenoyl-CoA + 2 Ferrocytochrome b5 + Oxygen + 2 H+ <=> (6Z,9Z,12Z,15Z,18Z)-Tetracosapentaenoyl-CoA + 2 Ferricytochrome b5 + 2 H2O (R11111, EC 1.14.19.3). Catalysed by acyl-CoA 6-desaturase (Delta-6 desaturase): Fads2.
  Icosenoyl-CoA => (8Z,11Z)-Icosadienoyl-CoA. Icosenoyl-CoA + 2 Ferrocytochrome b5 + Oxygen + 2 H+ <=> (8Z,11Z)-Icosadienoyl-CoA + 2 Ferricytochrome b5 + 2 H2O (R12168, EC 1.14.19.3). Catalysed by acyl-CoA 6-desaturase (Delta-6 desaturase): Fads2.
  (8Z,11Z)-Icosadienoyl-CoA => (5Z,8Z,11Z)-Icosatrienoyl-CoA. (8Z,11Z)-Icosadienoyl-CoA + 2 Ferrocytochrome b5 + Oxygen + 2 H+ <=> (5Z,8Z,11Z)-Icosatrienoyl-CoA + 2 Ferricytochrome b5 + 2 H2O (R12169, EC 1.14.19.44). Catalysed by acyl-CoA (8-3)-desaturase (Delta-5 desaturase): Fads1 (119813303).
  (11Z,14Z,17Z)-Icosatrienoyl-CoA => (8Z,11Z,14Z,17Z)-Icosatetraenoyl-CoA. (11Z,14Z,17Z)-Icosatrienoyl-CoA + 2 Ferrocytochrome b5 + Oxygen + 2 H+ <=> (8Z,11Z,14Z,17Z)-Icosatetraenoyl-CoA + 2 Ferricytochrome b5 + 2 H2O (R12170, EC 1.14.19.3). Catalysed by acyl-CoA 6-desaturase (Delta-6 desaturase): Fads2.
  (8Z,11Z,14Z,17Z)-Icosatetraenoyl-CoA => (5Z,8Z,11Z,14Z,17Z)-Icosapentaenoyl-CoA. (8Z,11Z,14Z,17Z)-Icosatetraenoyl-CoA + 2 Ferrocytochrome b5 + Oxygen + 2 H+ <=> (5Z,8Z,11Z,14Z,17Z)-Icosapentaenoyl-CoA + 2 Ferricytochrome b5 + 2 H2O (R11060, EC 1.14.19.44). Catalysed by acyl-CoA (8-3)-desaturase (Delta-5 desaturase): Fads1.
  (5Z,8Z,11Z,14Z,17Z)-Icosapentaenoyl-CoA => (5Z,8Z,11Z,14Z,17Z)-Icosapentaenoic acid. (5Z,8Z,11Z,14Z,17Z)-Icosapentaenoyl-CoA + H2O <=> CoA + (5Z,8Z,11Z,14Z,17Z)-Icosapentaenoic acid (R08179, EC 3.1.2.2). Catalysed by acyl-coenzyme A thioesterase 1/2/4: 119818512, 119818544, 119818547, 119818549, 119818582, 119818584.
  (11Z,14Z)-Icosadienoyl-CoA => 8,11,14-Eicosatrienoyl-CoA. (11Z,14Z)-Icosadienoyl-CoA + 2 Ferrocytochrome b5 + Oxygen + 2 H+ <=> 8,11,14-Eicosatrienoyl-CoA + 2 Ferricytochrome b5 + 2 H2O (R12171, EC 1.14.19.3). Catalysed by acyl-CoA 6-desaturase (Delta-6 desaturase): Fads2.
  8,11,14-Eicosatrienoyl-CoA => Dihomo-gamma-linolenate. 8,11,14-Eicosatrienoyl-CoA + H2O <=> CoA + Dihomo-gamma-linolenate (R08182, EC 3.1.2.2). Catalysed by acyl-coenzyme A thioesterase 1/2/4: 119818512, 119818544, 119818547, 119818549, 119818582, 119818584.
  8,11,14-Eicosatrienoyl-CoA => Arachidonyl-CoA. 8,11,14-Eicosatrienoyl-CoA + 2 Ferrocytochrome b5 + Oxygen + 2 H+ <=> Arachidonyl-CoA + 2 Ferricytochrome b5 + 2 H2O (R11059, EC 1.14.19.44). Catalysed by acyl-CoA (8-3)-desaturase (Delta-5 desaturase): Fads1.
  Arachidonyl-CoA => Arachidonate. Arachidonyl-CoA + H2O <=> CoA + Arachidonate (R08183, EC 3.1.2.2). Catalysed by acyl-coenzyme A thioesterase 1/2/4: 119818512, 119818544, 119818547, 119818549, 119818582, 119818584.
  Palmitoyl-CoA => Sapienoyl-CoA. Palmitoyl-CoA + 2 Ferrocytochrome b5 + Oxygen + 2 H+ <=> Sapienoyl-CoA + 2 Ferricytochrome b5 + 2 H2O (R12172, EC 1.14.19.3). Catalysed by acyl-CoA 6-desaturase (Delta-6 desaturase): Fads2.
  Palmitoyl-CoA => Palmitoleoyl-CoA. Palmitoyl-CoA + 2 Ferrocytochrome b5 + Oxygen + 2 H+ <=> Palmitoleoyl-CoA + 2 Ferricytochrome b5 + 2 H2O (R12173, EC 1.14.19.1). Catalysed by stearoyl-CoA desaturase (Delta-9 desaturase): 119806303, 119811829, 119818764, 119820725.

## Other genes on the map
  Elovl2 (119817907): elongation of very long chain fatty acids protein 2 [K10205; EC 2.3.1.199]
  Elovl5 (119809075): elongation of very long chain fatty acids protein 5 [K10244; EC 2.3.1.199]
  Elovl1 (119816419): elongation of very long chain fatty acids protein 1 [K10247; EC 2.3.1.199]
  Elovl3 (119805978): elongation of very long chain fatty acids protein 3 [K10248; EC 2.3.1.199]
  Elovl4 (119809624): elongation of very long chain fatty acids protein 4 [K10249; EC 2.3.1.199]
  Elovl7 (119809735): elongation of very long chain fatty acids protein 7 [K10250; EC 2.3.1.199]

## Modules complete in this genome
  Fatty acid elongation in endoplasmic reticulum (M00415)
  beta-Oxidation, peroxisome, VLCFA (M00861)
